# Amino acid metabolism > biosynthesis > shikimate family > phenylalanine and tyrosine > arogenate dehydrogenase (ADH)

Organism: Solanum lycopersicum
Source: MapMan bin assignment (PLAZA 5.0)

Genes assigned to this bin (3):
- LOC101264432 (arogenate dehydrogenase 1, chloroplastic)
- LOC101259361 (arogenate dehydrogenase 2, chloroplastic-like)
- LOC101259263 (arogenate dehydrogenase 2, chloroplastic)

Identifier: 4.1.5.2.3
Parent bin: Amino acid metabolism > biosynthesis > shikimate family > phenylalanine and tyrosine
